Pyrimidine metabolism - Alteromonas stellipolaris R10SW13
KEGG pathway aaw00240
Organism: Alteromonas stellipolaris R10SW13 (Prokaryotes > Bacteria > other Gammaproteobacteria > Alteromonas)
Genes are placed on KEGG's reference pathway by orthology. The organism may not use every step.
Class: Metabolism > Nucleotide metabolism

Pyrimidine ribonucleotide biosynthesis, UMP => UDP/UTP,CDP/CTP (module M00052, complete in this genome):
1) UMP <=> UDP. ATP + UMP <=> ADP + UDP (R00158, EC 2.7.4.22). Catalysed by uridylate kinase: AVL56_04850.
2) UDP <=> UTP. ATP + UDP <=> ADP + UTP (R00156, EC 2.7.4.6). Catalysed by nucleoside-diphosphate kinase: AVL56_13690.
3) UTP => CTP. ATP + UTP + Ammonia <=> ADP + Orthophosphate + CTP (R00571, EC 6.3.4.2). Catalysed by CTP synthase: pyrG (AVL56_04560). Alternatively: ATP + UTP + L-Glutamine + H2O <=> ADP + Orthophosphate + CTP + L-Glutamate (R00573, EC 6.3.4.2). Catalysed by CTP synthase: pyrG.
4) CTP <=> CDP. ATP + CDP <=> ADP + CTP (R00570, EC 2.7.4.6). Catalysed by nucleoside-diphosphate kinase: AVL56_13690.

Deoxyribonucleotide biosynthesis, ADP/GDP/CDP/UDP => dATP/dGTP/dCTP/dUTP (module M00053, complete in this genome):
1) ADP => dADP. dADP + Thioredoxin disulfide + H2O <=> Thioredoxin + ADP (R02017, EC 1.17.4.1). Catalysed by ribonucleoside-diphosphate reductase alpha chain: AVL56_05660; ribonucleoside-diphosphate reductase beta chain: AVL56_05665.
2) dADP => dATP. ATP + dADP <=> ADP + dATP (R01137, EC 2.7.4.6). Catalysed by nucleoside-diphosphate kinase: AVL56_13690.
3) New starting compound: GDP => dGDP. dGDP + Thioredoxin disulfide + H2O <=> GDP + Thioredoxin (R02019, EC 1.17.4.1). Catalysed by ribonucleoside-diphosphate reductase alpha chain: AVL56_05660; ribonucleoside-diphosphate reductase beta chain: AVL56_05665.
4) dGDP => dGTP. ATP + dGDP <=> ADP + dGTP (R01857, EC 2.7.4.6). Catalysed by nucleoside-diphosphate kinase: AVL56_13690.
5) New starting compound: CDP => dCDP. dCDP + Thioredoxin disulfide + H2O <=> Thioredoxin + CDP (R02024, EC 1.17.4.1). Catalysed by ribonucleoside-diphosphate reductase alpha chain: AVL56_05660; ribonucleoside-diphosphate reductase beta chain: AVL56_05665.
6) dCDP <=> dCTP. ATP + dCDP <=> ADP + dCTP (R02326, EC 2.7.4.6). Catalysed by nucleoside-diphosphate kinase: AVL56_13690.
7) New starting compound: UDP => dUDP. dUDP + Thioredoxin disulfide + H2O <=> Thioredoxin + UDP (R02018, EC 1.17.4.1). Catalysed by ribonucleoside-diphosphate reductase alpha chain: AVL56_05660; ribonucleoside-diphosphate reductase beta chain: AVL56_05665.
8) dUDP <=> dUTP. ATP + dUDP <=> ADP + dUTP (R02331, EC 2.7.4.6). Catalysed by nucleoside-diphosphate kinase: AVL56_13690.

De novo pyrimidine biosynthesis, glutamine (+ PRPP) => UMP (module M00051, partly present):
1) L-Glutamine => Carbamoyl phosphate. 2 ATP + L-Glutamine + HCO3- + H2O <=> 2 ADP + Orthophosphate + L-Glutamate + Carbamoyl phosphate (R00575, EC 6.3.5.5). Catalysed by carbamoyl-phosphate synthase large subunit: carB (AVL56_08025); carbamoyl-phosphate synthase small subunit: AVL56_08030.
2) Carbamoyl phosphate => N-Carbamoyl-L-aspartate. Carbamoyl phosphate + L-Aspartate <=> Orthophosphate + N-Carbamoyl-L-aspartate (R01397, EC 2.1.3.2). Catalysed by aspartate carbamoyltransferase catalytic subunit: AVL56_01890.
3) N-Carbamoyl-L-aspartate <=> (S)-Dihydroorotate. (S)-Dihydroorotate + H2O <=> N-Carbamoyl-L-aspartate (R01993, EC 3.5.2.3). Catalysed by dihydroorotase: AVL56_18040.
4) (S)-Dihydroorotate <=> Orotate. (S)-Dihydroorotate + Quinone <=> Orotate + Hydroquinone (R01868, EC 1.3.5.2). Catalysed by dihydroorotate dehydrogenase: AVL56_05160.
5) Orotate + 5-Phospho-alpha-D-ribose 1-diphosphate <=> Orotidine 5'-phosphate. Orotidine 5'-phosphate + Diphosphate <=> Orotate + 5-Phospho-alpha-D-ribose 1-diphosphate (R01870, EC 2.4.2.10). Catalysed by orotate phosphoribosyltransferase: pyrE (AVL56_19700).
6) Orotidine 5'-phosphate => UMP. Orotidine 5'-phosphate <=> UMP + CO2 (R00965, EC 4.1.1.23). Catalysed by orotidine-5'-phosphate decarboxylase: AVL56_05605.

Pyrimidine deoxyribonucleotide biosynthesis, UDP => dTTP (module M00938, partly present):
1) UDP => dUDP. Reaction R02018 (AVL56_05660, AVL56_05665), as in step 7 of module M00053.
2) dUDP <=> dUTP. Reaction R02331 (AVL56_13690), as in step 8 of module M00053.
3) dUTP => dUMP. Reaction R02100. No gene is listed for this step.
4) dUMP => dTMP. dUMP + 5,10-Methylenetetrahydrofolate <=> Dihydrofolate + dTMP (R02101, EC 2.1.1.45). Catalysed by thymidylate synthase: AVL56_02890.
5) dTMP => dTDP. ATP + dTMP <=> ADP + dTDP (R02094, EC 2.7.4.9). Catalysed by dTMP kinase: AVL56_06855.
6) dTDP <=> dTTP. ATP + dTDP <=> ADP + dTTP (R02093, EC 2.7.4.6). Catalysed by nucleoside-diphosphate kinase: AVL56_13690.

Pyrimidine degradation, uracil => beta-alanine, thymine => 3-aminoisobutanoate (module M00046, partly present):
1) Uracil <=> 5,6-Dihydrouracil. Reaction R00978 or R00977. No gene is listed for this step.
2) 5,6-Dihydrouracil <=> 3-Ureidopropionate. 5,6-Dihydrouracil + H2O <=> 3-Ureidopropionate (R02269, EC 3.5.2.2). Catalysed by dihydropyrimidinase: AVL56_00790.
3) 3-Ureidopropionate => beta-Alanine. 3-Ureidopropionate + H2O <=> beta-Alanine + CO2 + Ammonia (R00905, EC 3.5.1.6). Catalysed by beta-ureidopropionase / N-carbamoyl-L-amino-acid hydrolase: AVL56_00780.
4) New starting compound: Thymine <=> (R)-5,6-Dihydrothymine. Reaction R01415 or R11026. No gene is listed for this step.
5) (R)-5,6-Dihydrothymine <=> (R)-3-Ureidoisobutyrate. (R)-5,6-Dihydrothymine + H2O <=> (R)-3-Ureidoisobutyrate (R03055, EC 3.5.2.2). Catalysed by dihydropyrimidinase: AVL56_00790.
6) (R)-3-Ureidoisobutyrate => (R)-3-Amino-2-methylpropanoate. (R)-3-Ureidoisobutyrate + H2O <=> (R)-3-Amino-2-methylpropanoate + CO2 + Ammonia (R04666, EC 3.5.1.6). Catalysed by beta-ureidopropionase / N-carbamoyl-L-amino-acid hydrolase: AVL56_00780.

Further reactions:
3-Oxopropanoate => 3-Hydroxypropanoate. 3-Hydroxypropanoate + NADP+ <=> 3-Oxopropanoate + NADPH + H+ (R09289, EC 1.1.1.-). Catalysed by 3-hydroxypropanoate dehydrogenase: AVL56_08750.
Uracil => UMP. UMP + Diphosphate <=> Uracil + 5-Phospho-alpha-D-ribose 1-diphosphate (R00966, EC 2.4.2.9). Catalysed by uracil phosphoribosyltransferase: upp (AVL56_14125).
UMP => Uridine. UMP + H2O <=> Uridine + Orthophosphate (R00963, EC 3.1.3.5). Catalysed by 5'/3'-nucleotidase: AVL56_02785.
Uridine => UMP. ATP + Uridine <=> ADP + UMP (R00964, EC 2.7.1.48). Catalysed by uridine kinase: AVL56_17000.
UMP => Uracil. UMP + H2O <=> Uracil + D-Ribose 5-phosphate (R12955, EC 3.2.2.10). Catalysed by pyrimidine/purine-5'-nucleotide nucleosidase: AVL56_04735.
Uridine => UMP. UTP + Uridine <=> UDP + UMP (R00967). Catalysed by uridine kinase: AVL56_17000.
Uridine => UMP. GTP + Uridine <=> GDP + UMP (R00968, EC 2.7.1.48). Catalysed by uridine kinase: AVL56_17000.
Uridine => UMP. ITP + Uridine <=> IDP + UMP (R00970). Catalysed by uridine kinase: AVL56_17000.
Uridine <=> Uracil. Uridine + Orthophosphate <=> Uracil + alpha-D-Ribose 1-phosphate (R01876, EC 2.4.2.2). Catalysed by purine/pyrimidine-nucleoside phosphorylase: AVL56_06630.
Uridine => UMP. dGTP + Uridine <=> dGDP + UMP (R01880). Catalysed by uridine kinase: AVL56_17000.
Uridine => UMP. dTTP + Uridine <=> dTDP + UMP (R02097). Catalysed by uridine kinase: AVL56_17000.
Uridine => UMP. dCTP + Uridine <=> dCDP + UMP (R02327). Catalysed by uridine kinase: AVL56_17000.
Uridine => UMP. dUTP + Uridine <=> dUDP + UMP (R02332). Catalysed by uridine kinase: AVL56_17000.
dUMP => dUDP. ATP + dUMP <=> ADP + dUDP (R02098, EC 2.7.4.9). Catalysed by dTMP kinase: AVL56_06855.
dUMP => Deoxyuridine. dUMP + H2O <=> Deoxyuridine + Orthophosphate (R02102, EC 3.1.3.5, 3.1.3.89). Catalysed by 5'/3'-nucleotidase: AVL56_02785; 5'-deoxynucleotidase: AVL56_06225, AVL56_11880.
Deoxyuridine => dUMP. ATP + Deoxyuridine <=> ADP + dUMP (R02099, EC 2.7.1.21). Catalysed by thymidine kinase: AVL56_14110.
dTMP => Thymidine. dTMP + H2O <=> Thymidine + Orthophosphate (R01569, EC 3.1.3.5, 3.1.3.89). Catalysed by 5'/3'-nucleotidase: AVL56_02785; 5'-deoxynucleotidase: AVL56_06225, AVL56_11880.
Thymidine => dTMP. ATP + Thymidine <=> ADP + dTMP (R01567, EC 2.7.1.21). Catalysed by thymidine kinase: AVL56_14110.
dTMP => Thymine. dTMP + H2O <=> Thymine + 2-Deoxy-D-ribose 1-phosphate (R12956, EC 3.2.2.10). Catalysed by pyrimidine/purine-5'-nucleotide nucleosidase: AVL56_04735.
Thymidine <=> Thymine + 2-Deoxy-D-ribose 1-phosphate. Thymidine + Orthophosphate <=> Thymine + 2-Deoxy-D-ribose 1-phosphate (R01570, EC 2.4.2.2). Catalysed by purine/pyrimidine-nucleoside phosphorylase: AVL56_06630.
dTTP => dTMP. dTTP + H2O <=> dTMP + Diphosphate (R11323, EC 3.6.1.9, 3.6.1.-). Catalysed by nucleoside triphosphate diphosphatase: AVL56_03740; nucleoside triphosphate pyrophosphatase: AVL56_01395.
UTP => UMP. UTP + H2O <=> UMP + Diphosphate (R00662, EC 3.6.1.9, 3.6.1.-). Catalysed by nucleoside triphosphate diphosphatase: AVL56_03740; nucleoside triphosphate pyrophosphatase: AVL56_01395; UTP pyrophosphatase: AVL56_14815.
CTP => CMP. CTP + H2O <=> CMP + Diphosphate (R00515, EC 3.6.1.9, 3.6.1.-). Catalysed by nucleoside triphosphate diphosphatase: AVL56_03740; nucleoside triphosphate pyrophosphatase: AVL56_01395.
CMP => Cytosine. CMP + H2O <=> Cytosine + D-Ribose 5-phosphate (R00510, EC 3.2.2.10). Catalysed by pyrimidine/purine-5'-nucleotide nucleosidase: AVL56_04735.
Cytosine <=> Cytidine. Cytidine + Orthophosphate <=> Cytosine + alpha-D-Ribose 1-phosphate (R02296, EC 2.4.2.2). Catalysed by purine/pyrimidine-nucleoside phosphorylase: AVL56_06630.
Cytidine => CMP. ATP + Cytidine <=> ADP + CMP (R00513, EC 2.7.1.48). Catalysed by uridine kinase: AVL56_17000.
CMP => Cytidine. CMP + H2O <=> Cytidine + Orthophosphate (R00511, EC 3.1.3.5). Catalysed by 5'/3'-nucleotidase: AVL56_02785.
Cytidine => CMP. UTP + Cytidine <=> UDP + CMP (R00516). Catalysed by uridine kinase: AVL56_17000.
CMP <=> CDP. ATP + CMP <=> ADP + CDP (R00512, EC 2.7.4.25). Catalysed by CMP/dCMP kinase: AVL56_05635.
dCMP => Deoxycytidine. dCMP + H2O <=> Deoxycytidine + Orthophosphate (R01664, EC 3.1.3.5, 3.1.3.89). Catalysed by 5'/3'-nucleotidase: AVL56_02785; 5'-deoxynucleotidase: AVL56_06225, AVL56_11880.
dCMP <=> dCDP. ATP + dCMP <=> ADP + dCDP (R01665, EC 2.7.4.25). Catalysed by CMP/dCMP kinase: AVL56_05635.
2'-Deoxy-5-hydroxymethylcytidine-5'-diphosphate => 2'-Deoxy-5-hydroxymethylcytidine-5'-triphosphate. 2'-Deoxy-5-hydroxymethylcytidine-5'-diphosphate + ATP <=> 2'-Deoxy-5-hydroxymethylcytidine-5'-triphosphate + ADP (R00139, EC 2.7.4.6). Catalysed by nucleoside-diphosphate kinase: AVL56_13690.
Deoxycytidine => Deoxyuridine. Deoxycytidine + H2O <=> Deoxyuridine + Ammonia (R02485, EC 3.5.4.5). Catalysed by cytidine deaminase: AVL56_10900.
dCTP => dUTP. dCTP + H2O <=> dUTP + Ammonia (R02325, EC 3.5.4.13). Catalysed by dCTP deaminase: AVL56_12420.
Cytidine => CMP. GTP + Cytidine <=> GDP + CMP (R00517, EC 2.7.1.48). Catalysed by uridine kinase: AVL56_17000.
Cytidine => CMP. dATP + Cytidine <=> dADP + CMP (R01548). Catalysed by uridine kinase: AVL56_17000.
Cytidine => Uridine. Cytidine + H2O <=> Uridine + Ammonia (R01878, EC 3.5.4.5). Catalysed by cytidine deaminase: AVL56_10900.
Cytidine => CMP. dGTP + Cytidine <=> dGDP + CMP (R02091). Catalysed by uridine kinase: AVL56_17000.
Cytidine => CMP. dCTP + Cytidine <=> dCDP + CMP (R02371). Catalysed by uridine kinase: AVL56_17000.
Cytidine => CMP. dUTP + Cytidine <=> dUDP + CMP (R02372). Catalysed by uridine kinase: AVL56_17000.
3'-UMP => Uridine. 3'-UMP + H2O <=> Uridine + Orthophosphate (R01877, EC 3.1.3.6). Catalysed by 5'/3'-nucleotidase: AVL56_02785.
3'-CMP => Cytidine. 3'-CMP + H2O <=> Cytidine + Orthophosphate (R02370, EC 3.1.3.6). Catalysed by 5'/3'-nucleotidase: AVL56_02785.

Modules complete in this genome:
Pyrimidine ribonucleotide biosynthesis, UMP => UDP/UTP,CDP/CTP (M00052)
Deoxyribonucleotide biosynthesis, ADP/GDP/CDP/UDP => dATP/dGTP/dCTP/dUTP (M00053)
